# Protein translocation > nucleus > nucleocytoplasmic transport > nuclear pore complex (NPC) > inner ring > scaffold nucleoporin (CPR5)

Organism: Chenopodium quinoa
Source: MapMan bin assignment (PLAZA 5.0)

Genes assigned to this bin (2):
- LOC110703188 (protein CPR-5-like)
- LOC110724126 (protein CPR-5-like)

Identifier: 23.5.1.1.2.4
Parent bin: Protein translocation > nucleus > nucleocytoplasmic transport > nuclear pore complex (NPC) > inner ring
